Protein homeostasis > ubiquitin-proteasome system > ubiquitin-fold protein deconjugation > RUB deconjugation > deneddylase activities > deneddylase (DEN1)
Gossypium hirsutum, MapMan bin assignment (PLAZA 5.0)

Identifier: 19.2.3.3.2.3
Parent bin: Protein homeostasis > ubiquitin-proteasome system > ubiquitin-fold protein deconjugation > RUB deconjugation > deneddylase activities

Genes assigned to this bin (2):
- Gohir.A05G075200
- Gohir.D05G078000
